A KEGG organism pathway
Organism: Takifugu flavidus (sansaifugu) (Eukaryotes > Animals > Fishes > other Teleostei)
Genes are placed on KEGG's reference pathway by orthology. The organism may not use every step.

Genes
- mcm5 (130514713): DNA replication licensing factor MCM5 [K02209; EC 5.6.2.3]
- mcm7 (130531193): DNA replication licensing factor MCM7 isoform X1 [K02210; EC 5.6.2.3]
- mcm4 (130538303): LOW QUALITY PROTEIN: DNA replication licensing factor MCM4 [K02212; EC 5.6.2.3]
- pola1 (130514114): DNA polymerase alpha catalytic subunit isoform X1 [K02320; EC 2.7.7.7]
- pola2 (130530799): DNA polymerase alpha subunit B [K02321]
- pole (130525567): DNA polymerase epsilon catalytic subunit A [K02324; EC 2.7.7.7]
- pole2 (130540005): DNA polymerase epsilon subunit 2 [K02325; EC 2.7.7.7]
- pole3 (130519002): DNA polymerase epsilon subunit 3 [K02326; EC 2.7.7.7]
- pold1 (130514418): DNA polymerase delta catalytic subunit [K02327; EC 2.7.7.7]
- pold2 (130525512): DNA polymerase delta subunit 2 isoform X1 [K02328]
- mcm2 (130524464): DNA replication licensing factor MCM2 [K02540; EC 5.6.2.3]
- mcm3 (130516114): DNA replication licensing factor MCM3 [K02541; EC 5.6.2.3]
- mcm6 (130539046): DNA replication licensing factor MCM6 [K02542; EC 5.6.2.3]
- prim1 (130530565): DNA primase small subunit [K02684; EC 2.7.7.102]
- prim2 (130533685): DNA primase large subunit [K02685]
- ssbp1 (130519220): single-stranded DNA-binding protein, mitochondrial [K03111]
- rnaseh1 (130516271): ribonuclease H1 isoform X1 [K03469; EC 3.1.26.4]
- pold3 (130538979): DNA polymerase delta subunit 3 isoform X1 [K03504]
- pold4 (130527824): DNA polymerase delta subunit 4 [K03505]
- pole4 (130529047): DNA polymerase epsilon subunit 4 [K03506; EC 2.7.7.7]
- fen1 (130513685): flap endonuclease 1 [K04799; EC 3.1.-.-]
- zgc:110269 (130538928): probable flap endonuclease 1 homolog isoform X1 [K04799; EC 3.1.-.-]
- pcna (130526244): proliferating cell nuclear antigen [K04802]
- rpa1 (130534777): replication protein A 70 kDa DNA-binding subunit [K07466]
- 130537547: LOW QUALITY PROTEIN: replication protein A 70 kDa DNA-binding subunit-like [K07466]
- 130518229: replication protein A 32 kDa subunit-A-like isoform X1 [K10739]
- rpa2 (130532485): replication protein A 32 kDa subunit [K10739]
- rpa3 (130518472): replication protein A 14 kDa subunit [K10740]
- dna2 (130519083): DNA replication ATP-dependent helicase/nuclease DNA2 isoform X1 [K10742; EC 5.6.2.3, 3.1.-.-]
- rnaseh2a (130527632): ribonuclease H2 subunit A isoform X1 [K10743; EC 3.1.26.4]
- rnaseh2b (130536057): ribonuclease H2 subunit B [K10744]
- rnaseh2c (130531926): ribonuclease H2 subunit C [K10745]
- lig1 (130538822): DNA ligase 1 isoform X1 [K10747; EC 6.5.1.1, 6.5.1.6, 6.5.1.7]
- rfc1 (130526972): replication factor C subunit 1 isoform X1 [K10754]
- rfc4 (130528257): replication factor C subunit 4 isoform X1 [K10755]
- rfc2 (130530307): replication factor C subunit 2 [K10755]
- rfc5 (130526392): replication factor C subunit 5 [K10756]
- rfc3 (130537953): replication factor C subunit 3 isoform X1 [K10756]

This pathway is DNA replication - Takifugu flavidus (sansaifugu).
KEGG pathway tfs03030
Class: Genetic Information Processing > Replication and repair
